MapMan bin: Phytohormone action > signalling peptides
Species: Spirodela polyrhiza
Database: MapMan bin assignment (PLAZA 5.0)
Identifier: 11.10
Parent bin: Phytohormone action
Child terms with annotated genes: Phytohormone action > signalling peptides > NCRP (non-cysteine-rich-peptide) category (41); Phytohormone action > signalling peptides > CRP (cysteine-rich-peptide) category (51)

Phytohormone action > signalling peptides > NCRP (non-cysteine-rich-peptide) category (41):
Spipo4G0107800 Spipo8G0047600 Spipo31G0001000 Spipo2G0107300 Spipo19G0017200 Spipo1G0083600 Spipo8G0062700 Spipo12G0020300 Spipo21G0017500 Spipo14G0046300 Spipo1G0035800 Spipo4G0068000 Spipo8G0047700 Spipo2G0088900 Spipo8G0062600 Spipo16G0042300 Spipo9G0022500 Spipo1G0049700 Spipo14G0032100 Spipo1G0079900 Spipo22G0038100 Spipo5G0004200 Spipo4G0011600 Spipo1G0042900 Spipo8G0004800
Spipo7G0038400 Spipo7G0048400 Spipo4G0058300 Spipo4G0050100 Spipo21G0012600 Spipo26G0020700 Spipo19G0018000 Spipo4G0089000 Spipo26G0023700 Spipo24G0007000 Spipo3G0110500 Spipo14G0004800 Spipo11G0039500 Spipo0G0013400 Spipo0G0097100 Spipo12G0015500

Phytohormone action > signalling peptides > CRP (cysteine-rich-peptide) category (51):
- Spipo4G0078400
- Spipo24G0023900
- Spipo29G0014100
- Spipo4G0048100
- Spipo8G0070200
- Spipo12G0009600
- Spipo1G0052900
- Spipo8G0014400
- Spipo4G0106800
- Spipo18G0010300
- Spipo0G0127500
- Spipo3G0007100
- Spipo15G0016100
- Spipo22G0035500
- Spipo18G0018000
- Spipo0G0117300
- Spipo14G0058800
- Spipo2G0108500
- Spipo3G0103200
- Spipo11G0019600
- Spipo25G0003600
- Spipo3G0007300
- Spipo2G0090800
- Spipo7G0002000
- Spipo4G0112300
- Spipo25G0003900
- Spipo11G0066200
- Spipo0G0155700
- Spipo18G0017900
- Spipo0G0097700
- Spipo2G0017500
- Spipo28G0003500
- Spipo1G0019000
- Spipo10G0053500
- Spipo25G0003800
- Spipo4G0113900
- Spipo15G0047400
- Spipo5G0037200
- Spipo11G0029800
- Spipo19G0002000
- Spipo5G0047600
- Spipo11G0049700
- Spipo29G0029900
- Spipo6G0047100
- Spipo7G0057500
- Spipo0G0062500
- Spipo0G0155600
- Spipo0G0183000
- Spipo24G0002300
- Spipo15G0027900
- Spipo15G0006400
